A KEGG organism pathway
Organism: Minisyncoccus archaeiphilus (Prokaryotes > Bacteria > Bacteria incertae sedis > Minisyncoccus)
Derived from the reference map by orthology, which does not show that the pathway is active here.
Only part of this genome's gene assignments is listed here.

Reactions
* Glycerone phosphate => D-Glyceraldehyde 3-phosphate. D-Glyceraldehyde 3-phosphate <=> Glycerone phosphate (R01015, EC 5.3.1.1). Catalysed by triosephosphate isomerase (TIM): tpiA (MNSC_06200).
* D-Glucose 6-phosphate <=> 1D-myo-Inositol 3-phosphate (R07324, EC 5.5.1.4). Catalysed by myo-inositol-1-phosphate synthase: MNSC_07030.

This pathway is Inositol phosphate metabolism - Minisyncoccus archaeiphilus.
KEGG pathway marw00562
Class: Metabolism > Carbohydrate metabolism
